# Terpenoid backbone biosynthesis - Tenericutes bacterium MZ-XQ
KEGG pathway tbz00900
Organism: Tenericutes bacterium MZ-XQ (Prokaryotes > Bacteria > Mycoplasmatota > unclassified Tenericutes)
Projected from a reference pathway through KEGG orthologs, so not all of it need apply to this organism.
Class: Metabolism > Metabolism of terpenoids and polyketides

Terpenoids, also known as isoprenoids, are a large class of natural products consisting of isoprene (C5) units. There are two biosynthetic pathways, the mevalonate pathway and the non-mevalonate pathway or the MEP/DOXP pathway, for the terpenoid building blocks: isopentenyl diphosphate (IPP) and dimethylallyl diphosphate (DMAPP). The action of prenyltransferases then generates higher-order building blocks: geranyl diphosphate (GPP), farsenyl diphosphate (FPP), and geranylgeranyl diphosphate (GGPP), which are the precursors of monoterpenoids (C10), sesquiterpenoids (C15), and diterpenoids (C20), respectively. Condensation of these building blocks gives rise to the precursors of sterols (C30) and carotenoids (C40). The MEP/DOXP pathway is absent in higher animals and fungi, but in green plants the MEP/DOXP and mevalonate pathways co-exist in separate cellular compartments. The MEP/DOXP pathway, operating in the plastids, is responsible for the formation of essential oil monoterpenes and linalyl acetate, some sesquiterpenes, diterpenes, and carotenoids and phytol. The mevalonate pathway, operating in the cytosol, gives rise to triterpenes, sterols, and most sesquiterpenes.

C5 isoprenoid biosynthesis, non-mevalonate pathway (module M00096, partly present)
1) D-Glyceraldehyde 3-phosphate + Pyruvate <=> 1-Deoxy-D-xylulose 5-phosphate. Pyruvate + D-Glyceraldehyde 3-phosphate <=> 1-Deoxy-D-xylulose 5-phosphate + CO2 (R05636, EC 2.2.1.7). Catalysed by 1-deoxy-D-xylulose-5-phosphate synthase: BK011_03030.
2) 1-Deoxy-D-xylulose 5-phosphate => 2-C-Methyl-D-erythritol 4-phosphate. 2-C-Methyl-D-erythritol 4-phosphate + NADP+ <=> 1-Deoxy-D-xylulose 5-phosphate + NADPH + H+ (R05688, EC 1.1.1.267). Catalysed by 1-deoxy-D-xylulose-5-phosphate reductoisomerase: BK011_08140.
3) 2-C-Methyl-D-erythritol 4-phosphate => 4-(Cytidine 5'-diphospho)-2-C-methyl-D-erythritol. 2-C-Methyl-D-erythritol 4-phosphate + CTP <=> 4-(Cytidine 5'-diphospho)-2-C-methyl-D-erythritol + Diphosphate (R05633, EC 2.7.7.60). Catalysed by 2-C-methyl-D-erythritol 4-phosphate cytidylyltransferase / 2-C-methyl-D-erythritol 2,4-cyclodiphosphate synthase: BK011_00180.
4) 4-(Cytidine 5'-diphospho)-2-C-methyl-D-erythritol => 2-Phospho-4-(cytidine 5'-diphospho)-2-C-methyl-D-erythritol. 4-(Cytidine 5'-diphospho)-2-C-methyl-D-erythritol + ATP <=> 2-Phospho-4-(cytidine 5'-diphospho)-2-C-methyl-D-erythritol + ADP (R05634, EC 2.7.1.148). Catalysed by 4-diphosphocytidyl-2-C-methyl-D-erythritol kinase: BK011_00120.
5) 2-Phospho-4-(cytidine 5'-diphospho)-2-C-methyl-D-erythritol => 2-C-Methyl-D-erythritol 2,4-cyclodiphosphate. 2-Phospho-4-(cytidine 5'-diphospho)-2-C-methyl-D-erythritol <=> 2-C-Methyl-D-erythritol 2,4-cyclodiphosphate + CMP (R05637, EC 4.6.1.12). Catalysed by 2-C-methyl-D-erythritol 4-phosphate cytidylyltransferase / 2-C-methyl-D-erythritol 2,4-cyclodiphosphate synthase: BK011_00180.
6) 2-C-Methyl-D-erythritol 2,4-cyclodiphosphate => 1-Hydroxy-2-methyl-2-butenyl 4-diphosphate. 2-C-Methyl-D-erythritol 2,4-cyclodiphosphate + 2 Reduced ferredoxin <=> 1-Hydroxy-2-methyl-2-butenyl 4-diphosphate + H2O + 2 Oxidized ferredoxin (R08689, EC 1.17.7.1). Catalysed by (E)-4-hydroxy-3-methylbut-2-enyl-diphosphate synthase: BK011_06280. Alternatively: 1-Hydroxy-2-methyl-2-butenyl 4-diphosphate + H2O + Oxidized flavodoxin <=> 2-C-Methyl-D-erythritol 2,4-cyclodiphosphate + Reduced flavodoxin (R10859, EC 1.17.7.3). Catalysed by (E)-4-hydroxy-3-methylbut-2-enyl-diphosphate synthase: BK011_06280.
7) 1-Hydroxy-2-methyl-2-butenyl 4-diphosphate => Isopentenyl diphosphate. 1-Hydroxy-2-methyl-2-butenyl 4-diphosphate + 2 Reduced ferredoxin + 2 H+ <=> Isopentenyl diphosphate + 2 Oxidized ferredoxin + H2O (R05884, EC 1.17.7.4). Catalysed by 4-hydroxy-3-methylbut-2-en-1-yl diphosphate reductase: BK011_03010.
8) Isopentenyl diphosphate <=> Dimethylallyl diphosphate. Reaction R01123. No gene is listed for this step.

Further reactions
Acetyl-CoA <=> Acetoacetyl-CoA. 2 Acetyl-CoA <=> CoA + Acetoacetyl-CoA (R00238, EC 2.3.1.9). Catalysed by acetyl-CoA C-acetyltransferase: BK011_05245, BK011_09795.
1-Hydroxy-2-methyl-2-butenyl 4-diphosphate => Dimethylallyl diphosphate. Dimethylallyl diphosphate + 2 Oxidized ferredoxin + H2O <=> 1-Hydroxy-2-methyl-2-butenyl 4-diphosphate + 2 Reduced ferredoxin + 2 H+ (R08210, EC 1.17.7.4). Catalysed by 4-hydroxy-3-methylbut-2-en-1-yl diphosphate reductase: BK011_03010.
trans,trans-Farnesyl diphosphate => di-trans,poly-cis-Undecaprenyl diphosphate. trans,trans-Farnesyl diphosphate + 8 Isopentenyl diphosphate <=> di-trans,poly-cis-Undecaprenyl diphosphate + 8 Diphosphate (R06447, EC 2.5.1.31). Catalysed by undecaprenyl diphosphate synthase: BK011_08150.
S-Farnesyl protein => Protein C-terminal S-farnesyl-L-cysteine. S-Farnesyl protein + H2O <=> Protein C-terminal S-farnesyl-L-cysteine + Peptide (R09845, EC 3.4.24.84). Catalysed by STE24 endopeptidase: BK011_09960.

Compounds on the reference map, across all species
Pyruvate; Acetyl-CoA; D-Glyceraldehyde 3-phosphate; Isopentenyl diphosphate; Dimethylallyl diphosphate; Acetoacetyl-CoA; Geranyl diphosphate; Geranylgeranyl diphosphate; (S)-3-Hydroxy-3-methylglutaryl-CoA; (R)-Mevalonate; trans,trans-Farnesyl diphosphate; (R)-5-Phosphomevalonate; (2E,6E)-Farnesol; (R)-5-Diphosphomevalonate; all-trans-Hexaprenyl diphosphate; cis-1,4-Polyisoprene; 2-trans,6-trans-Farnesal; all-trans-Nonaprenyl diphosphate; all-trans-Octaprenyl diphosphate; all-trans-Heptaprenyl diphosphate; Protein C-terminal S-farnesyl-L-cysteine; di-trans,poly-cis-Undecaprenyl diphosphate; Protein C-terminal S-farnesyl-L-cysteine methyl ester; Phytyl diphosphate; ditrans,polycis-Polyprenyl diphosphate; Polyprenol; 2-C-Methyl-D-erythritol 4-phosphate; 4-(Cytidine 5'-diphospho)-2-C-methyl-D-erythritol; 2-Phospho-4-(cytidine 5'-diphospho)-2-C-methyl-D-erythritol; 1-Deoxy-D-xylulose 5-phosphate; 2-C-Methyl-D-erythritol 2,4-cyclodiphosphate; 1-Hydroxy-2-methyl-2-butenyl 4-diphosphate; Isoprene; 2-cis,6-trans-Farnesyl diphosphate; all-trans-Decaprenyl diphosphate; trans,octacis-Decaprenyl diphosphate; Farnesylcysteine; 2-cis,6-cis-Farnesyl diphosphate; tritrans,heptacis-Undecaprenyl diphosphate; trans,polycis-Polyprenyl diphosphate; S-Farnesyl protein; trans,trans-Farnesyl phosphate; Isopentenyl phosphate; (R)-Mevalonate 3-phosphate; (R)-Mevalonate 3,5-bisphosphate; trans-Anhydromevalonate 5-phosphate

Related pathways
Glycolysis / Gluconeogenesis; Ubiquinone and other terpenoid-quinone biosynthesis; Cysteine and methionine metabolism
